Starch and sucrose metabolism - Microbacterium sufflavum
KEGG pathway msuf00500
Organism: Microbacterium sufflavum (Prokaryotes > Bacteria > Actinomycetota > Microbacterium)
Derived from the reference map by orthology, which does not show that the pathway is active here.
Only part of this genome's gene assignments is listed here.
Class: Metabolism > Carbohydrate metabolism

## Trehalose biosynthesis, D-glucose-1P => trehalose (module M00565, partly present)
1. D-Glucose 1-phosphate => ADP-glucose. ATP + D-Glucose 1-phosphate <=> Diphosphate + ADP-glucose (R00948, EC 2.7.7.27). Catalysed by glucose-1-phosphate adenylyltransferase: KV394_14635.
2. ADP-glucose => Amylose. Reaction R02421.
3. Amylose <=> Starch (R02110, EC 2.4.1.18). Catalysed by 1,4-alpha-glucan branching enzyme: glgB (KV394_13260).
4. Starch => Maltodextrin. Starch + n H2O <=> (n+1) Maltodextrin (R11261, EC 3.2.1.68). Catalysed by isoamylase: glgX (KV394_05135).
5. Maltodextrin <=> 1-alpha-D-[(1->4)-alpha-D-Glucosyl](n-1)-alpha-D-glucopyranoside (R01824, EC 5.4.99.15). Catalysed by (1->4)-alpha-D-glucan 1-alpha-D-glucosylmutase: treY (KV394_05140).
6. 1-alpha-D-[(1->4)-alpha-D-Glucosyl](n-1)-alpha-D-glucopyranoside => alpha,alpha-Trehalose. 1-alpha-D-[(1->4)-alpha-D-Glucosyl](n-1)-alpha-D-glucopyranoside + H2O <=> alpha,alpha-Trehalose + Maltodextrin (R11256, EC 3.2.1.141). Catalysed by maltooligosyltrehalose trehalohydrolase: treZ (KV394_05145).

## Further reactions
  D-Glucose 1-phosphate => UDP-glucose. UTP + D-Glucose 1-phosphate <=> Diphosphate + UDP-glucose (R00289, EC 2.7.7.9). Catalysed by UTP--glucose-1-phosphate uridylyltransferase: galU (KV394_00020).
  Starch => D-Glucose 1-phosphate. Starch + Orthophosphate <=> Amylose + D-Glucose 1-phosphate (R02111, EC 2.4.1.1). Catalysed by glycogen debranching enzyme: glgX (KV394_13270).
  D-Glucose 1-phosphate <=> D-Glucose 6-phosphate (R08639, EC 5.4.2.2). Catalysed by phosphoglucomutase: pgm (KV394_02405).
  D-Glucose => D-Glucose 6-phosphate. ATP + D-Glucose <=> ADP + D-Glucose 6-phosphate (R00299, EC 2.7.1.2). Catalysed by glucokinase: KV394_12765.
  alpha,alpha'-Trehalose 6-phosphate => alpha,alpha-Trehalose. alpha,alpha'-Trehalose 6-phosphate + H2O <=> alpha,alpha-Trehalose + Orthophosphate (R02778, EC 3.1.3.12). Catalysed by trehalose 6-phosphate phosphatase: otsB (KV394_12715).
  D-Glucose 1-phosphate + ADP-glucose => alpha-Maltose 1-phosphate. ADP-glucose + D-Glucose 1-phosphate <=> ADP + alpha-Maltose 1-phosphate (R11530, EC 2.4.1.342). Catalysed by alpha-maltose-1-phosphate synthase: glgA (KV394_14630).
  Maltose => D-Glucose. Maltose + H2O <=> 2 D-Glucose (R00028, EC 3.2.1.20). Catalysed by alpha-glucosidase: KV394_07175.
  Sucrose => D-Glucose + D-Fructose. Sucrose + H2O <=> D-Fructose + D-Glucose (R00801, EC 3.2.1.20). Catalysed by alpha-glucosidase: KV394_07175.
